Nitrogen metabolism - Pseudomonas atacamensis
KEGG pathway pata00910
Organism: Pseudomonas atacamensis (Prokaryotes > Bacteria > other Gammaproteobacteria > Pseudomonas)
The steps and any description are KEGG's general ones. This genome's genes are matched to them by orthology.
Only part of this genome's gene assignments is listed here.
Class: Metabolism > Energy metabolism

[Assimilatory nitrate reduction, nitrate => ammonia (module M00531, complete in this genome)]
Step 1: Nitrate => Nitrite. Reaction R00791 or R00794 or R00796 or R00798.
Step 2: Nitrite => Ammonia. Ammonia + 3 NAD+ + 2 H2O <=> Nitrite + 3 NADH + 3 H+ (R00787, EC 1.7.1.4). Catalysed by nitrite reductase [NAD(P)H] small subunit: nirD (JWU58_18440). Alternatively: Ammonia + 3 NADP+ + 2 H2O <=> Nitrite + 3 NADPH + 3 H+ (R00789, EC 1.7.1.4). Catalysed by nitrite reductase [NAD(P)H] small subunit: nirD.

[Further reactions]
Carbamoyl phosphate => Carbamate. ATP + Carbamate <=> ADP + Carbamoyl phosphate (R01395, EC 2.7.2.2). Catalysed by carbamate kinase: arcC (JWU58_07040).
Ammonia => L-Glutamine. ATP + L-Glutamate + Ammonia <=> ADP + Orthophosphate + L-Glutamine (R00253, EC 6.3.1.2). Catalysed by glutamine synthetase: JWU58_02065, JWU58_02070, JWU58_07625, JWU58_11210, JWU58_11260, JWU58_13600, JWU58_16820, glnA (JWU58_25660).
L-Glutamate <=> Ammonia. L-Glutamate + NADP+ + H2O <=> 2-Oxoglutarate + Ammonia + NADPH + H+ (R00248, EC 1.4.1.13, 1.4.1.4). Catalysed by glutamate dehydrogenase (NADP+): gdhA (JWU58_04650); glutamate synthase (NADPH) large chain: gltB (JWU58_25345).
L-Glutamine => L-Glutamate. 2 L-Glutamate + NADP+ <=> L-Glutamine + 2-Oxoglutarate + NADPH + H+ (R00114, EC 1.4.1.13). Catalysed by glutamate synthase (NADPH) large chain: gltB.
CO2 => HCO3-. HCO3- + H+ <=> CO2 + H2O (R10092, EC 4.2.1.1). Catalysed by carbonic anhydrase: can (JWU58_05190).
HCO3- + Cyanate => Carbamate. Cyanate + H+ + HCO3- <=> CO2 + Carbamate (R03546, EC 4.2.1.104). Catalysed by cyanate lyase: cynS (JWU58_11590).
Nitrile => Ammonia. Nitrile + 2 H2O <=> Carboxylate + Ammonia (R00540, EC 3.5.5.1). Catalysed by nitrilase: JWU58_13940.

[Other genes on the map]
JWU58_18425: NarK\/NasA family nitrate transporter [K02575]

[Modules complete in this genome]
Assimilatory nitrate reduction, nitrate => ammonia (M00531)
